Protein biosynthesis > ribosome biogenesis > large ribosomal subunit (LSU)
Actinidia chinensis, MapMan bin assignment (PLAZA 5.0)

Identifier: 17.1.2
Parent bin: Protein biosynthesis > ribosome biogenesis
Child terms with annotated genes: Protein biosynthesis > ribosome biogenesis > large ribosomal subunit (LSU) > LSU proteome (150); Protein biosynthesis > ribosome biogenesis > large ribosomal subunit (LSU) > LSU processome (57)

Protein biosynthesis > ribosome biogenesis > large ribosomal subunit (LSU) > LSU proteome (150):
Actinidia01169, Actinidia01487, Actinidia01607, Actinidia02976, Actinidia02989, Actinidia03127, Actinidia03412, Actinidia04101, Actinidia04304, Actinidia04896, Actinidia05410, Actinidia05432, Actinidia05783, Actinidia05883, Actinidia06089, Actinidia06363, Actinidia06992, Actinidia07249, Actinidia07312, Actinidia07462, Actinidia07687, Actinidia08077, Actinidia08300, Actinidia08682, Actinidia08694,
Actinidia08710, Actinidia08865, Actinidia08986, Actinidia09018, Actinidia09131, Actinidia09480, Actinidia09521, Actinidia09530, Actinidia09943, Actinidia10295, Actinidia10454, Actinidia10838, Actinidia10868, Actinidia11164, Actinidia11234, Actinidia11291, Actinidia11353, Actinidia11369, Actinidia12635, Actinidia12792, Actinidia12856, Actinidia13586, Actinidia13794, Actinidia13859, Actinidia13997,
Actinidia14033, Actinidia14274, Actinidia15591, Actinidia15725, Actinidia16717, Actinidia16820, Actinidia16954, Actinidia17547, Actinidia18688, Actinidia19126, Actinidia19354, Actinidia19518, Actinidia19723, Actinidia19755, Actinidia20269, Actinidia20703, Actinidia20817, Actinidia20912, Actinidia21037, Actinidia21223, Actinidia21433, Actinidia21499, Actinidia21672, Actinidia21874, Actinidia22370,
Actinidia22406, Actinidia22474, Actinidia22577, Actinidia23152, Actinidia23571, Actinidia23784, Actinidia23892, Actinidia24216, Actinidia24355, Actinidia24689, Actinidia24747, Actinidia24776, Actinidia25455, Actinidia25583, Actinidia25810, Actinidia26171, Actinidia26220, Actinidia26500, Actinidia27023, Actinidia27088, Actinidia28097, Actinidia29208, Actinidia29574, Actinidia29892, Actinidia29956,
Actinidia30134, Actinidia30150, Actinidia30657, Actinidia30746, Actinidia30865, Actinidia30946, Actinidia31133, Actinidia31207, Actinidia31272, Actinidia31279, Actinidia31488, Actinidia31827, Actinidia32128, Actinidia32740, Actinidia33160, Actinidia33193, Actinidia33281, Actinidia33439, Actinidia33680, Actinidia34254, Actinidia34264, Actinidia34282, Actinidia34504, Actinidia34578, Actinidia34996,
Actinidia35465, Actinidia35868, Actinidia36013, Actinidia36219, Actinidia36433, Actinidia36800, Actinidia37009, Actinidia37034, Actinidia37251, Actinidia37524, Actinidia37596, Actinidia37631, Actinidia38027, Actinidia38281, Actinidia38415, Actinidia38798, Actinidia39348, Actinidia39517, Actinidia39565, Actinidia39747, Actinidia39750, Actinidia39911, Actinidia39926, Actinidia40287, Actinidia40358

Protein biosynthesis > ribosome biogenesis > large ribosomal subunit (LSU) > LSU processome (57):
Actinidia39598, Actinidia02388, Actinidia32224, Actinidia03577, Actinidia15835, Actinidia25597, Actinidia25037, Actinidia01484, Actinidia24342, Actinidia09406, Actinidia17148, Actinidia35256, Actinidia06707, Actinidia36934, Actinidia02534, Actinidia26780, Actinidia09489, Actinidia05355, Actinidia07284, Actinidia18578, Actinidia15830, Actinidia35394, Actinidia11570, Actinidia00987, Actinidia40397,
Actinidia31290, Actinidia02962, Actinidia06866, Actinidia28345, Actinidia28870, Actinidia16585, Actinidia35425, Actinidia23728, Actinidia38793, Actinidia07807, Actinidia15171, Actinidia24258, Actinidia11754, Actinidia22641, Actinidia01842, Actinidia26163, Actinidia35412, Actinidia35718, Actinidia10609, Actinidia28793, Actinidia15170, Actinidia37139, Actinidia31394, Actinidia32171, Actinidia08770,
Actinidia13554, Actinidia35691, Actinidia23289, Actinidia21819, Actinidia10400, Actinidia21868, Actinidia39056
